# Thiamine metabolism - Xenorhabdus hominickii
KEGG pathway xho00730
Organism: Xenorhabdus hominickii (Prokaryotes > Bacteria > Enterobacteria > Xenorhabdus)
Projected from a reference pathway through KEGG orthologs, so not all of it need apply to this organism.
Class: Metabolism > Metabolism of cofactors and vitamins

Thiamine biosynthesis, prokaryotes, AIR (+ DXP/tyrosine) => TMP/TPP (module M00127, complete in this genome):
Step 1: Sulfur-carrier protein => Adenylyl-[sulfur-carrier protein]. Sulfur-carrier protein + ATP <=> Adenylyl-[sulfur-carrier protein] + Diphosphate (R07459, EC 2.7.7.73). Catalysed by sulfur carrier protein ThiS adenylyltransferase: A9255_16780.
Step 2: Adenylyl-[sulfur-carrier protein] => Thiocarboxy-[sulfur-carrier protein]. [Enzyme]-S-sulfanylcysteine + Adenylyl-[sulfur-carrier protein] + Reduced acceptor <=> AMP + Thiocarboxy-[sulfur-carrier protein] + [Enzyme]-cysteine + Acceptor (R07461, EC 2.8.1.4). Catalysed by tRNA uracil 4-sulfurtransferase: A9255_11575.
Step 3: New starting compound: L-Tyrosine => Iminoglycine. L-Tyrosine + S-Adenosyl-L-methionine + Reduced acceptor <=> Iminoglycine + 4-Cresol + 5'-Deoxyadenosine + L-Methionine + Acceptor (R10246, EC 4.1.99.19). Catalysed by 2-iminoacetate synthase: A9255_16765.
Step 4: 1-Deoxy-D-xylulose 5-phosphate + Iminoglycine + Thiocarboxy-[sulfur-carrier protein] => 2-[(2R,5Z)-2-Carboxy-4-methylthiazol-5(2H)-ylidene]ethyl phosphate. 1-Deoxy-D-xylulose 5-phosphate + Iminoglycine + Thiocarboxy-[sulfur-carrier protein] <=> 2-[(2R,5Z)-2-Carboxy-4-methylthiazol-5(2H)-ylidene]ethyl phosphate + Sulfur-carrier protein + 2 H2O (R10247, EC 2.8.1.10). Catalysed by thiazole synthase: A9255_16770.
Step 5: 2-[(2R,5Z)-2-Carboxy-4-methylthiazol-5(2H)-ylidene]ethyl phosphate => 2-(2-Carboxy-4-methylthiazol-5-yl)ethyl phosphate. Reaction R09977. No gene is listed for this step.
Step 6: New starting compound: Aminoimidazole ribotide => 4-Amino-2-methyl-5-(phosphooxymethyl)pyrimidine. Aminoimidazole ribotide + S-Adenosyl-L-methionine <=> 4-Amino-2-methyl-5-(phosphooxymethyl)pyrimidine + 5'-Deoxyadenosine + L-Methionine + Formate + CO (R03472, EC 4.1.99.17). Catalysed by phosphomethylpyrimidine synthase: A9255_16790.
Step 7: 4-Amino-2-methyl-5-(phosphooxymethyl)pyrimidine => 4-Amino-5-hydroxymethyl-2-methylpyrimidine diphosphate. ATP + 4-Amino-2-methyl-5-(phosphooxymethyl)pyrimidine <=> ADP + 4-Amino-5-hydroxymethyl-2-methylpyrimidine diphosphate (R04509, EC 2.7.4.7). Catalysed by hydroxymethylpyrimidine/phosphomethylpyrimidine kinase: A9255_02815.
Step 8: 4-Amino-5-hydroxymethyl-2-methylpyrimidine diphosphate + 2-(2-Carboxy-4-methylthiazol-5-yl)ethyl phosphate => Thiamin monophosphate. 4-Amino-5-hydroxymethyl-2-methylpyrimidine diphosphate + 2-(2-Carboxy-4-methylthiazol-5-yl)ethyl phosphate <=> Thiamin monophosphate + Diphosphate + CO2 (R10712, EC 2.5.1.3). Catalysed by thiamine-phosphate pyrophosphorylase: A9255_16785.
Step 9: Thiamin monophosphate => Thiamin diphosphate. ATP + Thiamin monophosphate <=> ADP + Thiamin diphosphate (R00617, EC 2.7.4.16). Catalysed by thiamine-monophosphate kinase: A9255_11645.

Thiamine salvage pathway, HMP/HET => TMP (module M00899, partly present):
Step 1: 5-(2-Hydroxyethyl)-4-methylthiazole => 4-Methyl-5-(2-phosphooxyethyl)thiazole. Reaction R04448. No gene is listed for this step.
Step 2: New starting compound: 4-Amino-5-hydroxymethyl-2-methylpyrimidine => 4-Amino-2-methyl-5-(phosphooxymethyl)pyrimidine. ATP + 4-Amino-5-hydroxymethyl-2-methylpyrimidine <=> ADP + 4-Amino-2-methyl-5-(phosphooxymethyl)pyrimidine (R03471, EC 2.7.1.49). Catalysed by hydroxymethylpyrimidine/phosphomethylpyrimidine kinase: A9255_02815.
Step 3: 4-Amino-2-methyl-5-(phosphooxymethyl)pyrimidine => 4-Amino-5-hydroxymethyl-2-methylpyrimidine diphosphate. Reaction R04509 (A9255_02815), as in step 7 of module M00127.
Step 4: 4-Amino-5-hydroxymethyl-2-methylpyrimidine diphosphate + 4-Methyl-5-(2-phosphooxyethyl)thiazole => Thiamin monophosphate. 4-Amino-5-hydroxymethyl-2-methylpyrimidine diphosphate + 4-Methyl-5-(2-phosphooxyethyl)thiazole <=> Diphosphate + Thiamin monophosphate (R03223, EC 2.5.1.3). Catalysed by thiamine-phosphate pyrophosphorylase: A9255_16785.

Further reactions:
  Thiamin monophosphate => Thiamine. Thiamin monophosphate + H2O <=> Thiamine + Orthophosphate (R02135, EC 3.1.3.100). Catalysed by ribosome biogenesis GTPase / thiamine phosphate phosphatase: A9255_13985.
  Thiamin diphosphate => Thiamin monophosphate. Thiamin diphosphate + H2O <=> Thiamin monophosphate + Orthophosphate (R00615, EC 3.6.1.-). Catalysed by ribosome biogenesis GTPase / thiamine phosphate phosphatase: A9255_13985.
  Thiamin diphosphate => Thiamin triphosphate. Thiamin diphosphate + ADP <=> Thiamin triphosphate + AMP (R11319, EC 2.7.4.3). Catalysed by adenylate kinase: A9255_11355.
  Thiamine => Thiamin monophosphate. ATP + Thiamine <=> ADP + Thiamin monophosphate (R02134, EC 2.7.1.89). Catalysed by thiamine kinase: A9255_07620.
  D-Glyceraldehyde 3-phosphate + Pyruvate => 1-Deoxy-D-xylulose 5-phosphate. Pyruvate + D-Glyceraldehyde 3-phosphate <=> 1-Deoxy-D-xylulose 5-phosphate + CO2 (R05636, EC 2.2.1.7). Catalysed by 1-deoxy-D-xylulose-5-phosphate synthase: A9255_11590.
  [Enzyme]-cysteine + L-Cysteine => [Enzyme]-S-sulfanylcysteine. [Enzyme]-cysteine + L-Cysteine <=> [Enzyme]-S-sulfanylcysteine + L-Alanine (R07460, EC 2.8.1.7). Catalysed by cysteine desulfurase: A9255_00900.

Modules complete in this genome:
  Thiamine biosynthesis, prokaryotes, AIR (+ DXP/tyrosine) => TMP/TPP (M00127)
